Fatty acid beta-oxidation in Trebonia kvetii

Class: Lipid metabolism. Proteins placed by automatic annotation (unreviewed entries).

Other members. Genes: EAS64_05860 (A0A6P2C616)
